Pyridoxine 5'-phosphate biosynthesis in Sphaerisporangium rubeum

Class: Cofactor biosynthesis. Proteins placed by automatic annotation (unreviewed entries).

Sub-pathway: pyridoxine 5'-phosphate from D-erythrose 4-phosphate
Step 3 of 5: phosphoserine transaminase (EC 2.6.1.52). Genes: serC (BJ992_001191, A0A7X0IAZ7)
  4-(phosphooxy)-L-threonine + 2-oxoglutarate = (R)-3-hydroxy-2-oxo-4-phosphooxybutanoate + L-glutamate [RHEA:16573]
  O-phospho-L-serine + 2-oxoglutarate = 3-phosphooxypyruvate + L-glutamate [RHEA:14329]
